Organism: Providencia stuartii. Proteins placed by automatic annotation (unreviewed entries).

Sub-pathway: dimethylallyl diphosphate from (2E)-4-hydroxy-3-methylbutenyl diphosphate
Step 1 of 1: 4-hydroxy-3-methylbut-2-enyl diphosphate reductase (EC 1.17.7.4). Genes: ispH (A3Q29_03440, A0A1S1HRY5)
  dimethylallyl diphosphate + 2 oxidized [2Fe-2S]-[ferredoxin] + H2O = (2E)-4-hydroxy-3-methylbut-2-enyl diphosphate + 2 reduced [2Fe-2S]-[ferredoxin] + 2 H(+) [RHEA:24825]
  isopentenyl diphosphate + 2 oxidized [2Fe-2S]-[ferredoxin] + H2O = (2E)-4-hydroxy-3-methylbut-2-enyl diphosphate + 2 reduced [2Fe-2S]-[ferredoxin] + 2 H(+) [RHEA:24488]

Sub-pathway: dimethylallyl diphosphate from isopentenyl diphosphate
Step 1 of 1: isopentenyl-diphosphate Delta-isomerase (EC 5.3.3.2). Genes: idi (A3Q29_03905, A0A1S1HTY6)
  isopentenyl diphosphate = dimethylallyl diphosphate [RHEA:23284]

Pathway: dimethylallyl diphosphate biosynthesis (isoprenoid biosynthesis) in Providencia stuartii.
